Organism: Panicum hallii
Source: MapMan bin assignment (PLAZA 5.0)

Genes assigned to this bin (1):
- Pahal.4G037600

MapMan bin: Protein modification > targeting peptide maturation > mitochondrion > mitochondrial intermediate peptidase (OCT1/MIP)
Identifier: 18.11.2.4
Parent bin: Protein modification > targeting peptide maturation > mitochondrion
